# Vesicle trafficking > endocytic trafficking > ESCRT-mediated sorting > ESCRT-II complex > component VPS22

Organism: Vaccinium macrocarpon
Source: MapMan bin assignment (PLAZA 5.0)

Genes assigned to this bin (1):
- vmacro09729

Identifier: 22.4.1.2.1
Parent bin: Vesicle trafficking > endocytic trafficking > ESCRT-mediated sorting > ESCRT-II complex
